Nitrate reduction (assimilation) in Hyunsoonleella flava

Class: Nitrogen metabolism. Proteins placed by automatic annotation (unreviewed entries).

Other members. Genes: nirB (EYD45_02750, A0A4Q9FIJ2)
